# Amino acid metabolism > glutamate group amino acid biosynthesis > histidine > phosphoribosyl-formimino-AICAR-phosphate isomerase

Organism: Arabidopsis thaliana
Source: MapMan bin assignment (MapMan store resource 532)

Genes assigned to this bin (1):
- APG10 (Aldolase-type TIM barrel family protein)

Identifier: 4.1.2.4
Parent bin: Amino acid metabolism > glutamate group amino acid biosynthesis > histidine
